Reactions with no subsystem in Bacillus pseudomycoides 219298
Subsystem of AGORA2 Bacillus pseudomycoides 219298, a genome-scale metabolic model of Bacillus pseudomycoides 219298, version 2.01. It holds 19 reactions and 48 genes.

1. ATP synthase (four protons for one ATP) (ATPS4), EC 3.6.3.14
   ADP [cytosol] + 4 H+ [extracellular space] + phosphate [cytosol] → ATP [cytosol] + H2O [cytosol] + 3 H+ [cytosol]
   Genes: Bacillus_pseudomycoides_219298__.RAST.CDS.2492 and unknown genes and (Bacillus_pseudomycoides_219298__.RAST.CDS.357 or Bacillus_pseudomycoides_219298__.RAST.CDS.2498 or Bacillus_pseudomycoides_219298__.RAST.CDS.5805 or Bacillus_pseudomycoides_219298__.RAST.CDS.1947) and Bacillus_pseudomycoides_219298__.RAST.CDS.2490 and Bacillus_pseudomycoides_219298__.RAST.CDS.2491 and Bacillus_pseudomycoides_219298__.RAST.CDS.2493 and Bacillus_pseudomycoides_219298__.RAST.CDS.2494 and unknown gene

2. cytochrome oxidase bd (ubiquinol-8: 2 protons) (CYTBD), EC 1.10.3.14
   2 H+ [cytosol] + 0.5 O2 [cytosol] + Ubiquinol-8 [cytosol] → H2O [cytosol] + 2 H+ [extracellular space] + Ubiquinone-8 [cytosol]
   Genes: ((Bacillus_pseudomycoides_219298__.RAST.CDS.2362 or Bacillus_pseudomycoides_219298__.RAST.CDS.1138 or Bacillus_pseudomycoides_219298__.RAST.CDS.1983) and (Bacillus_pseudomycoides_219298__.RAST.CDS.1982 or Bacillus_pseudomycoides_219298__.RAST.CDS.2361)) or (unknown gene and Bacillus_pseudomycoides_219298__.RAST.CDS.1679 and unknown genes

3. menaquinol oxidase (7:2 protons) (CYTB_B3), EC 1.10.3.12
   4 H+ [cytosol] + Menaquinol 7 [cytosol] + 0.5 O2 [cytosol] → H2O [cytosol] + 4 H+ [extracellular space] + Menaquinone 7 [cytosol]
   Genes: Bacillus_pseudomycoides_219298__.RAST.CDS.3327 and Bacillus_pseudomycoides_219298__.RAST.CDS.3329 and Bacillus_pseudomycoides_219298__.RAST.CDS.3328 and Bacillus_pseudomycoides_219298__.RAST.CDS.3330

4. Cytochrome-c reductase (menaquinol 7: 3 protons) (CYOR3), EC 1.10.2.2
   2 Ferricytochrome c [cytosol] + H+ [cytosol] + Menaquinol 7 [cytosol] ⇌ 2 Ferrocytochrome C [cytosol] + 3 H+ [extracellular space] + Menaquinone 7 [cytosol]
   Genes: Bacillus_pseudomycoides_219298__.RAST.CDS.4239 and Bacillus_pseudomycoides_219298__.RAST.CDS.4238 and Bacillus_pseudomycoides_219298__.RAST.CDS.4240

5. cytochrome-c oxidase (2 protons) (CYO1b), EC 1.9.3.1
   2 Ferrocytochrome C + 2 H+ + 0.5 O2 → 2 Ferricytochrome c + H2O  (cytosol)
   Genes: Bacillus_pseudomycoides_219298__.RAST.CDS.1100 or Bacillus_pseudomycoides_219298__.RAST.CDS.1097 or Bacillus_pseudomycoides_219298__.RAST.CDS.1099 or Bacillus_pseudomycoides_219298__.RAST.CDS.1098

6. cytochrome-c oxidase (H+/e- = 2) (CYOO3), EC 1.9.3.1
   2 Ferrocytochrome C [cytosol] + 6 H+ [cytosol] + 0.5 O2 [cytosol] → 2 Ferricytochrome c [cytosol] + H2O [cytosol] + 4 H+ [extracellular space]
   Genes: Bacillus_pseudomycoides_219298__.RAST.CDS.1098 and Bacillus_pseudomycoides_219298__.RAST.CDS.1099 and Bacillus_pseudomycoides_219298__.RAST.CDS.1100 and Bacillus_pseudomycoides_219298__.RAST.CDS.1097

7. hydrogenase (ubiquinone-8: 2 protons) (HYD1), EC 1.12.99.6
   Hydrogen [cytosol] + 2 H+ [cytosol] + Ubiquinone-8 [cytosol] → 2 H+ [extracellular space] + Ubiquinol-8 [cytosol]
   Genes: unknown genes and (Bacillus_pseudomycoides_219298__.RAST.CDS.2361 or Bacillus_pseudomycoides_219298__.RAST.CDS.1982) and unknown genes

8. NADH dehydrogenase (ubiquinone-8 ) (NADH5), EC 1.6.5.3
   H+ + NADH + Ubiquinone-8 → NAD+ + Ubiquinol-8  (cytosol)
   Genes: Bacillus_pseudomycoides_219298__.RAST.CDS.2084 or Bacillus_pseudomycoides_219298__.RAST.CDS.2100 or Bacillus_pseudomycoides_219298__.RAST.CDS.3929 or Bacillus_pseudomycoides_219298__.RAST.CDS.2227

9. NADH dehydrogenase (ubiquinone-8 & 3.5 protons) (NADH6), EC 1.6.5.3
   4.5 H+ [cytosol] + NADH [cytosol] + Ubiquinone-8 [cytosol] → 3.5 H+ [extracellular space] + NAD+ [cytosol] + Ubiquinol-8 [cytosol]
   Genes: Bacillus_pseudomycoides_219298__.RAST.CDS.4674 or (Bacillus_pseudomycoides_219298__.RAST.CDS.2487 and Bacillus_pseudomycoides_219298__.RAST.CDS.2477 and Bacillus_pseudomycoides_219298__.RAST.CDS.2483 and Bacillus_pseudomycoides_219298__.RAST.CDS.2480 and Bacillus_pseudomycoides_219298__.RAST.CDS.2478 and Bacillus_pseudomycoides_219298__.RAST.CDS.2484 and Bacillus_pseudomycoides_219298__.RAST.CDS.2481 and unknown genes and Bacillus_pseudomycoides_219298__.RAST.CDS.2482 and Bacillus_pseudomycoides_219298__.RAST.CDS.2486 and unknown gene and Bacillus_pseudomycoides_219298__.RAST.CDS.2485 and Bacillus_pseudomycoides_219298__.RAST.CDS.2479)

10. NADH dehydrogenase (demethylmenaquinone-8 & 2.8 protons) (NADH8), EC 1.6.5.3
   2-Demethylmenaquinone 8 [cytosol] + 3.8 H+ [cytosol] + NADH [cytosol] → 2-Demethylmenaquinol 8 [cytosol] + 2.8 H+ [extracellular space] + NAD+ [cytosol]
   Genes: Bacillus_pseudomycoides_219298__.RAST.CDS.4674

11. NADH dehydrogenase (demethylmenaquinone-8 & 0 protons) (NADH9), EC 1.6.5.3
   2-Demethylmenaquinone 8 + H+ + NADH → 2-Demethylmenaquinol 8 + NAD+  (cytosol)
   Genes: Bacillus_pseudomycoides_219298__.RAST.CDS.2084 or Bacillus_pseudomycoides_219298__.RAST.CDS.2100 or Bacillus_pseudomycoides_219298__.RAST.CDS.3929 or Bacillus_pseudomycoides_219298__.RAST.CDS.2227

12. Nitrate reductase (Ubiquinol-8) (NO3R1), EC 1.7.99.4
   2 H+ [cytosol] + Nitrate [cytosol] + Ubiquinol-8 [cytosol] → H2O [cytosol] + 2 H+ [extracellular space] + Nitrite [cytosol] + Ubiquinone-8 [cytosol]
   Genes: Bacillus_pseudomycoides_219298__.RAST.CDS.1905 and Bacillus_pseudomycoides_219298__.RAST.CDS.1907 and Bacillus_pseudomycoides_219298__.RAST.CDS.1906 and Bacillus_pseudomycoides_219298__.RAST.CDS.1904

13. nitrite Reductase (NADH) (NTRIR2x), EC 1.7.1.15
   5 H+ + 3 NADH + Nitrite → 2 H2O + 3 NAD+ + Ammonium  (cytosol)
   Genes: unknown gene and Bacillus_pseudomycoides_219298__.RAST.CDS.2864 and Bacillus_pseudomycoides_219298__.RAST.CDS.2863

14. Nitrite reductase (NADP) (NTRIR2y), EC 1.7.1.4
   5 H+ + 3 NADPH + Nitrite → 2 H2O + 3 NADP+ + Ammonium  (cytosol)
   Genes: Bacillus_pseudomycoides_219298__.RAST.CDS.2864 or Bacillus_pseudomycoides_219298__.RAST.CDS.2863

15. cytochrome oxidase bd (menaquinol-8: 2 protons) (CYTBD2), EC 1.10.3.12
   2 H+ [cytosol] + Menaquinol 8 [cytosol] + 0.5 O2 [cytosol] → H2O [cytosol] + 2 H+ [extracellular space] + Menaquinone 8 [cytosol]
   Genes: (Bacillus_pseudomycoides_219298__.RAST.CDS.1982 or Bacillus_pseudomycoides_219298__.RAST.CDS.2361) or (Bacillus_pseudomycoides_219298__.RAST.CDS.2362 or Bacillus_pseudomycoides_219298__.RAST.CDS.1138 or Bacillus_pseudomycoides_219298__.RAST.CDS.1983) or Bacillus_pseudomycoides_219298__.RAST.CDS.1679

16. NADH dehydrogenase (menaquinone-8 & 0 protons) (NADH10), EC 1.6.5.3
   H+ + Menaquinone 8 + NADH → Menaquinol 8 + NAD+  (cytosol)
   Genes: Bacillus_pseudomycoides_219298__.RAST.CDS.2227 or Bacillus_pseudomycoides_219298__.RAST.CDS.2100 or Bacillus_pseudomycoides_219298__.RAST.CDS.3929 or Bacillus_pseudomycoides_219298__.RAST.CDS.2084

17. Nitrate reductase (Menaquinol-8) (NO3R2), EC 1.7.99.4
   2 H+ [cytosol] + Menaquinol 8 [cytosol] + Nitrate [cytosol] → H2O [cytosol] + 2 H+ [extracellular space] + Menaquinone 8 [cytosol] + Nitrite [cytosol]
   Genes: Bacillus_pseudomycoides_219298__.RAST.CDS.2864 or (Bacillus_pseudomycoides_219298__.RAST.CDS.1906 and Bacillus_pseudomycoides_219298__.RAST.CDS.1904 and Bacillus_pseudomycoides_219298__.RAST.CDS.1905 and Bacillus_pseudomycoides_219298__.RAST.CDS.1907)

18. NADH dehydrogenase (menaquinone-8 & 2 protons) (NADH7), EC 1.6.5.3
   3 H+ [cytosol] + Menaquinone 8 [cytosol] + NADH [cytosol] → 2 H+ [extracellular space] + Menaquinol 8 [cytosol] + NAD+ [cytosol]
   Genes: Bacillus_pseudomycoides_219298__.RAST.CDS.4674

19. bio1
   0.0030965 10-Formyltetrahydrofolate + 0.0030965 2-Demethylmenaquinone 8 + 0.0030965 5-Methyltetrahydrofolate + 0.0030965 acyl carrier protein + 0.025011 Peptidoglycan polymer (n subunits) + 0.0030965 Adenosylcobalamin + 0.42793 L-alanine + 0.0030965 S-Adenosyl-L-methionine + 0.2467 L-arginine + 0.20083 L-asparagine + 0.20083 L-aspartate + 40.1102 ATP + 0.0030965 calcium(2+) + 0.0030965 Chloride + 0.010648 cardiolipin (tetraoctadecanoyl, n-C18:0) + 0.010648 cardiolipin (14-methyl-hexadecanoyl, anteiso-C17) + 0.010648 cardiolipin (15-methyl-hexadecanoyl, iso-C17) + 0.0030965 CoA + 0.0030965 Co2+ + 0.084104 CTP + 0.0030965 Cu2+ + 0.076147 L-cysteine + 0.020629 dATP + 0.011417 dCTP + 0.011417 dGTP + DNA replication + 0.020629 dTTP + 0.0030965 FAD + 0.0030965 Fe2+ + 0.0030965 Fe3+ + 0.21909 L-glutamine + 0.21909 L-glutamate + 0.50987 Glycine + 0.001806 glycerol teichoic acid (n=45), linked, unsubstituted + 0.001806 glycerol teichoic acid (n=45), linked, D-ala substituted + 0.001806 glycerol teichoic acid (n=45), linked, glucose substituted + 0.0030965 Reduced glutathione + 0.13541 GTP + 35.5403 H2O + 0.079264 L-histidine + 0.2418 L-isoleucine + 0.0030965 potassium + 0.37539 L-leucine + 0.28544 L-lysine + 0.1278 L-methionine + 0.0030965 magnesium + 0.0030965 Mn2+ + 0.0030965 Menaquinone 8 + 0.0030965 NAD+ + 0.0030965 NADP+ + 0.010648 phosphatidylethanolamine (dioctadecanoyl, n-C18:0) + 0.010648 Phosphatidylethanolamine (14-methyl-hexadecanoyl, anteiso-C17) + 0.010648 Phosphatidylethanolamine (15-methyl-hexadecanoyl, iso-C17) + 0.010648 Phosphatidylglycerol (dioctadecanoyl, n-C18:0) + 0.010648 Phosphatidylglycerol (14-methyl-hexadecanoyl, anteiso-C17) + 0.010648 Phosphatidylglycerol (15-methyl-hexadecanoyl, iso-C17) + 0.15452 L-phenylalanine + 0.0030965 Protoheme + 0.18435 L-proline + Protein biosynthesis + 0.0030965 Putrescine + 0.0030965 Pyridoxal 5-phosphate + 0.0030965 Ubiquinone-8 + 0.0030965 Riboflavin + RNA transcription + 0.17946 L-serine + 0.0030965 Siroheme + 0.0030965 sulfate + 0.0030965 Spermidine + 0.001885 minor teichoic acid (acetylgalactosamine glucose phosphate, n=30) + 0.001806 teichuronic acid (GlcA + GalNac, 45 repeating unit) + 0.0030965 5,6,7,8-Tetrahydrofolate + 0.0030965 Thiamine diphosphate + 0.21107 L-threonine + 0.047202 L-tryptophan + 0.12068 L-tyrosine + 0.025011 Undecaprenyl diphosphate + 0.001806 UDP-D-glucuronate + 0.090832 UTP + 0.35223 L-valine + 0.0030965 Zinc → 0.025011 Peptidoglycan polymer (n-1 subunits) + 40 ADP + 0.0030965 apoprotein + Produced biomass + 0.0030965 Cobinamide + 0.0030965 5,6-Dimethylbenzimidazole + 40 H+ + 39.9969 phosphate + 0.48461 Diphosphate  (cytosol)